AMP biosynthesis via salvage pathway in Toxostoma redivivum

Class: Purine metabolism. Proteins placed by automatic annotation (unreviewed entries).

Sub-pathway: AMP from adenine
Step 1 of 1: adenine phosphoribosyltransferase (EC 2.4.2.7). Genes: Aprt (TOXRED_R07715, A0A7K5IRR5)
  AMP + diphosphate = 5-phospho-alpha-D-ribose 1-diphosphate + adenine [RHEA:16609]

Sub-pathway: AMP from adenosine
Step 1 of 1: adenosine kinase (EC 2.7.1.20). Genes: Adk (TOXRED_R03177, A0A7K5J4I3)
  adenosine + ATP = AMP + ADP + H(+) [RHEA:20824]
